Pathway: ABC transporters - Desertifilum tharense
KEGG pathway dtb02010
Organism: Desertifilum tharense (Prokaryotes > Bacteria > Cyanobacteriota > Desertifilum)
Projected from a reference pathway through KEGG orthologs, so not all of it need apply to this organism.
Only part of this genome's gene assignments is listed here.
Class: Environmental Information Processing > Membrane transport

## Interactions and regulation (reference wiring, genes placed by orthology)
Key: -> activation, -| inhibition, => induced expression, =| repressed expression, --- binding, -+- dissociation, ..> indirect effect, -/- lost interaction, ... state change.
Sulfate/Thiosulfate is linked to cysT (relation type not given)
Orthophosphate is linked to the complex of pstB + pstA + BH720_027735 [pstS] (relation type not given)
Nitrate/Nitrite/Cyanate is linked to ntrB (relation type not given)
Spermidine/Putrescine is linked to rsgA (relation type not given)
Lipopolysaccharide is linked to lptB (relation type not given)
Urea is linked to urtA (relation type not given)
Nickel(2+) is linked to BH720_013390 [nikA] (relation type not given)
Cobalt ion is linked to the complex of cbiM + BH720_017590 [cbiO] (relation type not given)
Nickel is linked to the complex of cbiM + BH720_017590 [cbiO] (relation type not given)

## Genes
BH720_017590: energy-coupling factor ABC transporter ATP-binding protein [K02006]
cbiM (BH720_019740): cobalt/nickel transport system permease protein [K02007]
pstB (BH720_030505): phosphate ABC transporter ATP-binding protein PstB [K02036; EC 7.3.2.1]
pstA (BH720_030500): phosphate transport system permease protein [K02038]
BH720_027735: phosphate ABC transporter substrate-binding protein PstS [K02040]
cysT (BH720_035895): sulfate/thiosulfate transport system permease protein [K02046]
lptB (BH720_014275): lipopolysaccharide export system ATP-binding protein [K06861; EC 7.5.2.5]
rsgA (BH720_014545): spermidine/putrescine transport system substrate-binding protein [K11069]
urtA (BH720_016405): urea transport system substrate-binding protein [K11959]
ntrB (BH720_020765): nitrate/nitrite transport system permease protein [K15577]
BH720_013390: transposase [K15584]
BH720_035890: sulfate ABC transporter substrate-binding protein [K23163]
